Organism: Rudaeicoccus suwonensis. Proteins placed by automatic annotation (unreviewed entries).

Sub-pathway: XMP from IMP
Step 1 of 1: IMP dehydrogenase (EC 1.1.1.205). Genes: guaB (BKA23_0691, A0A561E8F1)
  IMP + NAD(+) + H2O = XMP + NADH + H(+) [RHEA:11708]

Pathway: XMP biosynthesis via de novo pathway (purine metabolism) in Rudaeicoccus suwonensis.
